Glutathione metabolism in Algoriphagus formosus

Class: Sulfur metabolism. Proteins placed by automatic annotation (unreviewed entries).

Member: gamma-glutamyltransferase (EC 2.3.2.2); glutathione gamma-glutamate hydrolase (EC 3.4.19.13). Genes: ggt (E1898_13475, A0A4R5UWW0)
  an N-terminal (5-L-glutamyl)-[peptide] + an alpha-amino acid = 5-L-glutamyl amino acid + an N-terminal L-alpha-aminoacyl-[peptide] [RHEA:23904]
  glutathione + H2O = L-cysteinylglycine + L-glutamate [RHEA:28807]
  an S-substituted glutathione + H2O = an S-substituted L-cysteinylglycine + L-glutamate [RHEA:59468]
Member: gamma-glutamyltransferase (EC 2.3.2.2); glutathione gamma-glutamate hydrolase (EC 3.4.19.13). Genes: ggt (E1898_15925, A0A4R5UV21)
  an N-terminal (5-L-glutamyl)-[peptide] + an alpha-amino acid = 5-L-glutamyl amino acid + an N-terminal L-alpha-aminoacyl-[peptide] [RHEA:23904]
  an S-substituted glutathione + H2O = an S-substituted L-cysteinylglycine + L-glutamate [RHEA:59468]
  glutathione + H2O = L-cysteinylglycine + L-glutamate [RHEA:28807]
